One subsystem of 2819369.3 (emmamglass/ProbioticsAndWomensHealth), a genome-scale metabolic model of Capnocytophaga bilenii: 8 reactions and 5 genes.
The model file names no subsystems; reactions are grouped by the subsystem or pathway that their identifiers have in BiGG, VMH, KEGG or MetaCyc, so a group may be only a fragment of its pathway.
Identifiers like col:AM608_02320 are KEGG genes, often of other species, which seem to stand in for this genome's matching genes.

- 4-(Phosphonooxy)-threonine + 2-Oxoglutarate <=> 2-Oxo-3-hydroxy-4-phosphobutanoate + L-Glutamate in the cytosol. O-Phospho-4-hydroxy-L-threonine:2-oxoglutarate aminotransferase (EC 2.6.1.52), encoded by col:AM608_02320.
- Pyridoxamine phosphate + H2O + O2 => NH3 + Pyridoxal phosphate + H2O2 in the cytosol. 1.4.3.5 (Plastidal), encoded by capn:CBG49_07445.
- Pyridoxol + O2 => Pyridoxal + H2O2 in the cytosol. Pyridoxine:oxygen oxidoreductase (deaminating) (EC 1.1.3.12, 1.4.3.5), encoded by capn:CBG49_07445.
- PM + H2O + O2 => NH3 + H2O2 + Pyridoxal in the cytosol. Pyridoxamine:oxygen oxidoreductase (deaminating) (EC 1.4.3.5), encoded by capn:CBG49_07445.
- NAD + 4-(Phosphonooxy)-threonine <=> 2-Amino-3-oxo-4-phosphonooxybutyrate + NADH + H+ in the cytosol. NAD-dependent threonine 4-phosphate dehydrogenase (EC 1.1.1.262), encoded by rhj:HZY79_12550 or coc:Coch_2075.
- H+ + 2-Amino-3-oxo-4-phosphonooxybutyrate => 3-Amino-2-oxopropyl phosphate + CO2 in the cytosol. rxn05116, encoded by rhj:HZY79_12550 or coc:Coch_2075.
- 3-Amino-2-oxopropyl phosphate + 1-deoxy-D-xylulose5-phosphate => 2 H2O + Phosphate + H+ + Pyridoxine phosphate in the cytosol. pyridoxine 5'-phosphate synthase (EC 2.6.99.2), encoded by cspu:CGC55_08920.
- Pyridoxine phosphate + O2 => Pyridoxal phosphate + H2O2 in the cytosol. 1.4.3.5 (Plastidal), encoded by capn:CBG49_07445.

Subsystem: Vitamin B6 metabolism